Glyoxylate and dicarboxylate metabolism - Oncorhynchus masou masou (cherry salmon)
KEGG pathway omm00630
Organism: Oncorhynchus masou masou (cherry salmon) (Eukaryotes > Animals > Fishes > other Teleostei)
Genes are placed on KEGG's reference pathway by orthology. The organism may not use every step.
Class: Metabolism > Carbohydrate metabolism

Propanoyl-CoA metabolism, propanoyl-CoA => succinyl-CoA (module M00741, complete in this genome)
Step 1: Propanoyl-CoA => (S)-Methylmalonyl-CoA. ATP + Propanoyl-CoA + HCO3- <=> ADP + Orthophosphate + (S)-Methylmalonyl-CoA (R01859, EC 6.4.1.3). Catalysed by propionyl-CoA carboxylase alpha subunit: 135530391, pcca (135538107); propionyl-CoA carboxylase beta subunit: 135542700, 135543394.
Step 2: (S)-Methylmalonyl-CoA => (R)-Methylmalonyl-CoA. (R)-Methylmalonyl-CoA <=> (S)-Methylmalonyl-CoA (R02765, EC 5.1.99.1). Catalysed by methylmalonyl-CoA/ethylmalonyl-CoA epimerase: 135504377, 135548001.
Step 3: (R)-Methylmalonyl-CoA <=> Succinyl-CoA (R00833, EC 5.4.99.2). Catalysed by methylmalonyl-CoA mutase: mmut (135505502).

Photorespiration (module M00532, partly present)
Step 1: D-Ribulose 1,5-bisphosphate => 2-Phosphoglycolate + 3-Phospho-D-glycerate. Reaction R03140. No gene is listed for this step.
Step 2: 2-Phosphoglycolate => Glycolate. 2-Phosphoglycolate + H2O <=> Glycolate + Orthophosphate (R01334, EC 3.1.3.18). Catalysed by phosphoglycolate phosphatase: pgp (135523671).
Step 3: Glycolate + Oxygen <=> Glyoxylate + Hydrogen peroxide (R00475, EC 1.1.3.15). Catalysed by (S)-2-hydroxy-acid oxidase: hao2 (135521129), hao1 (135525771), 135547463.
Step 4: Hydrogen peroxide => Oxygen. 2 Hydrogen peroxide <=> Oxygen + 2 H2O (R00009, EC 1.11.1.6). Catalysed by catalase: cat (135509716), 135522049, 135539411.
Step 5: From the product of step 3: Glyoxylate + L-Glutamate => 2-Oxoglutarate + Glycine. Glycine + 2-Oxoglutarate <=> Glyoxylate + L-Glutamate (R00372, EC 2.6.1.44). Catalysed by alanine-glyoxylate transaminase / (R)-3-amino-2-methylpropionate-pyruvate transaminase: agxt2 (135548099); alanine-glyoxylate transaminase / serine-glyoxylate transaminase / serine-pyruvate transaminase: agxtb (135517533), 135524804.
Alternative to step 5: Glyoxylate => Glycine. L-Alanine + Glyoxylate <=> Pyruvate + Glycine (R00369, EC 2.6.1.44). Catalysed by alanine-glyoxylate transaminase / (R)-3-amino-2-methylpropionate-pyruvate transaminase: agxt2; alanine-glyoxylate transaminase / serine-glyoxylate transaminase / serine-pyruvate transaminase: agxtb, 135524804.
Step 6: Glycine => L-Serine. 5,10-Methylenetetrahydrofolate + Glycine + H2O <=> Tetrahydrofolate + L-Serine (R00945, EC 2.1.2.1). Catalysed by glycine hydroxymethyltransferase: 135530885, shmt1 (135538765), shmt2 (135540386).
Step 7: L-Serine + Glyoxylate <=> Hydroxypyruvate + Glycine (R00588, EC 2.6.1.45). Catalysed by alanine-glyoxylate transaminase / serine-glyoxylate transaminase / serine-pyruvate transaminase: agxtb, 135524804.
Step 8: Hydroxypyruvate => D-Glycerate. D-Glycerate + NAD+ <=> Hydroxypyruvate + NADH + H+ (R01388, EC 1.1.1.81). Catalysed by glyoxylate/hydroxypyruvate reductase: 135526294, 135536323, 135545794. Alternatively: D-Glycerate + NADP+ <=> Hydroxypyruvate + NADPH + H+ (R01392, EC 1.1.1.79, 1.1.1.81). Catalysed by glyoxylate/hydroxypyruvate reductase: 135526294, 135536323, 135545794.
Step 9: D-Glycerate => 3-Phospho-D-glycerate. Reaction R01514. No gene is listed for this step.
Step 10: From the product of step 7: Glycine => Ammonia. Glycine + Tetrahydrofolate + NAD+ <=> 5,10-Methylenetetrahydrofolate + Ammonia + CO2 + NADH + H+ (R01221, EC 1.4.1.27). Catalysed by glycine cleavage system P protein (glycine dehydrogenase): gldc (135514282), 135537822; dihydrolipoyl dehydrogenase: 135509563, 135556610; glycine cleavage system T protein (aminomethyltransferase): amt (135528061).

Glyoxylate cycle (module M00012, partly present)
Step 1: Acetyl-CoA + Oxaloacetate <=> Citrate. Citrate + CoA <=> Acetyl-CoA + H2O + Oxaloacetate (R00351, EC 2.3.3.1). Catalysed by citrate synthase: 135504165, 135528329, 135541809.
Step 2: Citrate <=> cis-Aconitate. Citrate <=> cis-Aconitate + H2O (R01325, EC 4.2.1.3). Catalysed by aconitate hydratase: 135511999, aco1 (135516342), 135523708, 135554206, 135555559.
Step 3: cis-Aconitate <=> Isocitrate. Isocitrate <=> cis-Aconitate + H2O (R01900, EC 4.2.1.3). Catalysed by aconitate hydratase: 135511999, aco1, 135523708, 135554206, 135555559.
Step 4: Isocitrate => Glyoxylate. Reaction R00479. No gene is listed for this step.
Step 5: Acetyl-CoA + Glyoxylate => (S)-Malate. Reaction R00472 or R00473 then R10612. No gene is listed for this step.
Step 6: (S)-Malate <=> Oxaloacetate. (S)-Malate + NAD+ <=> Oxaloacetate + NADH + H+ (R00342, EC 1.1.1.37). Catalysed by malate dehydrogenase: 135511795, 135522332, 135536552, 135539377; malate dehydrogenase: 135548666, 135550752.

Further reactions
Acetyl-CoA => Acetoacetyl-CoA. 2 Acetyl-CoA <=> CoA + Acetoacetyl-CoA (R00238, EC 2.3.1.9). Catalysed by acetyl-CoA C-acetyltransferase: acat1 (135550665), acat2 (135557779).
(2S)-Ethylmalonyl-CoA <=> (2R)-Ethylmalonyl-CoA (R09979, EC 5.1.99.1). Catalysed by methylmalonyl-CoA/ethylmalonyl-CoA epimerase: 135504377, 135548001.
Glycolate <=> Glyoxylate. Glycolate + NADP+ <=> Glyoxylate + NADPH + H+ (R00465, EC 1.1.1.79). Catalysed by glyoxylate/hydroxypyruvate reductase: 135526294, 135536323, 135545794.
L-Glutamate => L-Glutamine. ATP + L-Glutamate + Ammonia <=> ADP + Orthophosphate + L-Glutamine (R00253, EC 6.3.1.2). Catalysed by glutamine synthetase: glulb (135513075), 135513309, 135517934, 135556253, 135558765.
Hydroxypyruvate <=> 2-Hydroxy-3-oxopropanoate (R01394, EC 5.3.1.22). Catalysed by hydroxypyruvate isomerase: hyi (135513080).
D-Glycerate => 2-Phospho-D-glycerate. D-Glycerate + ATP <=> 2-Phospho-D-glycerate + ADP (R08572, EC 2.7.1.165). Catalysed by glycerate 2-kinase: 135540266.
Acetate => Acetyl-CoA. ATP + Acetate + CoA <=> AMP + Diphosphate + Acetyl-CoA (R00235, EC 6.2.1.1). Catalysed by acetyl-CoA synthetase: 135504560, acss1 (135510918), 135528081, 135558331.
4-Hydroxy-2-oxoglutarate <=> Pyruvate + Glyoxylate (R00470, EC 4.1.3.16). Catalysed by 4-hydroxy-2-oxoglutarate aldolase: 135530600, 135530601.
N-Formylderivatives => Formate. L-Formylkynurenine + H2O <=> Formate + L-Kynurenine (R01959, EC 3.5.1.9). Catalysed by arylformamidase: afmid (135533379).

Modules complete in this genome
Propanoyl-CoA metabolism, propanoyl-CoA => succinyl-CoA (M00741)
Glycine cleavage system (M00621)
